D-ribose degradation in Enterococcus phoeniculicola ATCC BAA-412

Class: Carbohydrate metabolism. Proteins placed by automatic annotation (unreviewed entries).

Sub-pathway: D-ribose 5-phosphate from beta-D-ribopyranose
Step 2 of 2: ribokinase (EC 2.7.1.15). Genes: rbsK (UC3_03454, R3WH66)
  D-ribose + ATP = D-ribose 5-phosphate + ADP + H(+) [RHEA:13697]
